A KEGG organism pathway
Organism: Bacterioplanoides sp. SCSIO 12839 (Prokaryotes > Bacteria > other Gammaproteobacteria > Bacterioplanoides)
Derived from the reference map by orthology, which does not show that the pathway is active here.
Only part of this genome's gene assignments is listed here.

## Reactions
  L-Tyrosine <=> 3-(4-Hydroxyphenyl)pyruvate. L-Tyrosine + 2-Oxoglutarate <=> 3-(4-Hydroxyphenyl)pyruvate + L-Glutamate (R00734, EC 2.6.1.1, 2.6.1.9). Catalysed by aspartate aminotransferase: KFF03_06330; histidinol-phosphate aminotransferase: KFF03_01630, KFF03_06175.
  3,4-Dihydroxyphenylethyleneglycol <=> 3,4-Dihydroxymandelaldehyde. 3,4-Dihydroxyphenylethyleneglycol + NAD+ <=> 3,4-Dihydroxymandelaldehyde + NADH + H+ (R04880, EC 1.1.1.1). Catalysed by S-(hydroxymethyl)glutathione dehydrogenase / alcohol dehydrogenase: KFF03_14705.

The pathway described above: Tyrosine metabolism - Bacterioplanoides sp. SCSIO 12839
KEGG pathway bacz00350
Class: Metabolism > Amino acid metabolism
